Organism: Flavobacterium haoranii. Proteins placed by automatic annotation (unreviewed entries).

Sub-pathway: (S)-malate from fumarate
Step 1 of 1: fumarate hydratase (EC 4.2.1.2). Genes: fumC (SAMN05444337_1502, A0A1M6HC51)
  (S)-malate = fumarate + H2O [RHEA:12460]

Sub-pathway: oxaloacetate from (S)-malate (quinone route)
Step 1 of 1: malate dehydrogenase (quinone) (EC 1.1.5.4). Genes: mqo (SAMN05444337_2123, A0A1M6JXQ7)
  (S)-malate + a quinone = a quinol + oxaloacetate [RHEA:46012]

Sub-pathway: isocitrate from oxaloacetate
Step 1 of 2: citrate synthase (unknown stereospecificity) (EC 2.3.3.16); citrate (Si)-synthase (EC 2.3.3.1). Genes: SAMN05444337_0451 (A0A1M6CRV7)
  oxaloacetate + acetyl-CoA + H2O = citrate + CoA + H(+) [RHEA:16845]
Step 2 of 2: aconitate hydratase (EC 4.2.1.3). Genes: SAMN05444337_0131 (A0A1M6BJZ6)
  citrate = D-threo-isocitrate [RHEA:10336]

Sub-pathway: succinate from succinyl-CoA (ligase route)
Step 1 of 1: succinate--CoA ligase (ADP-forming) (EC 6.2.1.5); succinate--CoA ligase (GDP-forming) (EC 6.2.1.4). Genes: sucD (SAMN05444337_1582, A0A1M6HLL8), sucC (SAMN05444337_2439, A0A1M6LAY3)
  succinate + ATP + CoA = succinyl-CoA + ADP + phosphate [RHEA:17661]
  GTP + succinate + CoA = succinyl-CoA + GDP + phosphate [RHEA:22120]

Pathway: tricarboxylic acid cycle (carbohydrate metabolism) in Flavobacterium haoranii.
